Propanoate degradation in Knoellia aerolata DSM 18566

Class: Organic acid metabolism. Proteins placed by automatic annotation (unreviewed entries).

Member: aconitate hydratase (EC 4.2.1.3). Genes: N801_01290 (A0A0A0K345)
  citrate = D-threo-isocitrate [RHEA:10336]
Member: 3-isopropylmalate dehydratase (EC 4.2.1.33). Genes: leuC (N801_14105, A0A0A0K0Y5)
  (2R,3S)-3-isopropylmalate = (2S)-2-isopropylmalate [RHEA:32287]
